Reactions with no subsystem in Thioploca ingrica
Subsystem of EMBL GEMs Thioploca ingrica, a genome-scale metabolic model of Thioploca ingrica. It holds 11 reactions and 9 genes.

1. Oxygen Independent coproporphyrinogen-III oxidase
   2 S-Adenosyl-L-methionine + Coproporphyrinogen III + 2 Nicotinamide adenine dinucleotide phosphate - reduced + 2 Ferredoxin (oxidized form 4:2) → 2 CO2 + 2 5'-Deoxyadenosine + 2 H+ + 2 L-Methionine + 2 Nicotinamide adenine dinucleotide phosphate + Protoporphyrinogen IX + 2 Ferredoxin (reduced form 4:2)  (cytosol)
   Genes: WP_083942607.1

2. Biomass reaction
   0.000215957 10-Formyltetrahydrofolate + 0.497466 L-Alanine + 0.000215957 S-Adenosyl-L-methionine + 0.286451 L-Arginine + 0.233442 L-Asparagine + 0.233442 L-Aspartate + 52.4155 ATP + 0.00504062 Calcium + 0.00504062 Chloride + 0.000557809 Coenzyme A + 9.68419e-05 Co2+ + 0.129292 CTP + 0.000686609 Cu2+ + 0.0886878 L-Cysteine + 0.0253397 DATP + 0.0261638 DCTP + 0.0261638 DGTP + 0.0253397 DTTP + 0.000215957 Flavin adenine dinucleotide oxidized + 0.00650293 Fe2+ + 0.00756142 Fe3+ + 0.254849 L-Glutamine + 0.254849 L-Glutamate + 0.59329 Glycine + 0.208303 GTP + 47.0666 H2O + 0.0917461 L-Histidine + 0.281354 L-Isoleucine + 0.189029 Potassium + 0.436303 L-Leucine + 0.332324 L-Lysine + 0.148832 L-Methionine + 0.00840103 Magnesium + 0.000215957 5,10-Methylenetetrahydrofolate + 0.000669178 Mn2+ + 9.68419e-05 Menaquinol 8 + 0.00177318 Nicotinamide adenine dinucleotide + 0.000432883 Nicotinamide adenine dinucleotide phosphate + 0.179414 L-Phenylalanine + 0.214074 L-Proline + 0.000215957 Pyridoxal 5'-phosphate + 0.000215957 Riboflavin + 0.208977 L-Serine + 0.004201 Sulfate + 0.000215957 5,6,7,8-Tetrahydrofolate + 0.000215957 Thiamine diphosphate + 0.245675 L-Threonine + 0.0550478 L-Tryptophan + 0.133541 L-Tyrosine + 0.0968419 Undecaprenyl-diphospho-N-acetylmuramoyl-(N-acetylglucosamine)-L-ala-D-glu-meso-2,6-diaminopimeloyl-D-ala-D-ala + 0.139553 UTP + 0.409798 L-Valine + 0.000330231 Zinc → 52.2462 ADP + 52.2462 H+ + 52.242 Phosphate + 0.749462 Diphosphate  (cytosol)

3. CYSS2, EC 2.5.1.47
   O-Acetyl-L-serine + Thiosulfate → Acetate + S-Sulfo-L-cysteine  (cytosol)
   Genes: WP_045473823.1

4. SCYSSL
   2 Reduced glutathione + S-Sulfo-L-cysteine ⇌ L-Cysteine + Oxidized glutathione + H+ + Sulfite  (cytosol)

5. Glutaredoxin reductase, EC 1.8.4.2
   Glutaredoxin (oxidized) + 2 Reduced glutathione → Glutaredoxin (reduced) + Oxidized glutathione  (cytosol)
   Genes: WP_045474263.1 or WP_045475084.1

6. 3 hydroxyacyl CoA dehydrogenase  acetoacetyl CoA
   Acetoacetyl-CoA + H+ + Nicotinamide adenine dinucleotide - reduced ⇌ Nicotinamide adenine dinucleotide + S 3 Hydroxybutyryl CoA  (cytosol)
   Genes: WP_045475476.1

7. 3 hydroxyacyl CoA dehydratase  3 hydroxybutanoyl CoA
   S 3 Hydroxybutyryl CoA ⇌ Crotonoyl-CoA + H2O  (cytosol)

8. Hydroxymethylglutaryl CoA synthase (ir), EC 2.3.3.10
   Acetoacetyl-CoA + Acetyl-CoA + H2O → Coenzyme A + H+ + Hydroxymethylglutaryl CoA  (cytosol)
   Genes: WP_045475492.1

9. Nicotinate phosphoribosyltransferase
   Nicotinate D-ribonucleotide + Diphosphate ⇌ H+ + Nicotinate + 5-Phospho-alpha-D-ribose 1-diphosphate  (cytosol)
   Genes: WP_045475723.1

10. Phosphoglycerate mutase, EC 5.4.2.12
   3-Phospho-D-glycerate ⇌ D-Glycerate 2-phosphate  (cytosol)
   Genes: WP_045477846.1

11. PPGKr, EC 3.1.3.9
   D-Glucose 6-phosphate + H2O → D-Glucose + Phosphate  (cytosol)
   Genes: WP_045472940.1